Trehalose biosynthesis in Vreelandella maris

Class: Glycan biosynthesis. Proteins placed by automatic annotation (unreviewed entries).

Other members. Genes: treZ (HUO07_03720, A0A7Y6RAD5)
